MapMan bin: Cell division > cell cycle organisation > chromatin condensation > condensin I/II complex > condensin-II-specific components > component CAP-D2B
Species: Manihot esculenta
Database: MapMan bin assignment (MapMan store resource 540)
Identifier: 13.2.2.1.4.1
Parent bin: Cell division > cell cycle organisation > chromatin condensation > condensin I/II complex > condensin-II-specific components

Genes assigned to this bin (1):
- LOC110610423 (condensin-2 complex subunit D3)
